Protein homeostasis > autophagy > nucleation complexes > regulatory component VPS30/ATG6
Ceratophyllum demersum, MapMan bin assignment (PLAZA 5.0)

Identifier: 19.3.2.2
Parent bin: Protein homeostasis > autophagy > nucleation complexes

Genes assigned to this bin (1):
- CDE05G0988
